Clusters of the STRING functional association network
Organism: Glycine max
Each line gives the genes, then the name.

LOC100778962, LOC100813678, C6T7V7_SOYBN, I1JRA5_SOYBN, I1JTC9_SOYBN, I1JWJ8_SOYBN, I1K0D2_SOYBN, I1K7T6_SOYBN, I1KIJ7_SOYBN, I1LJG8_SOYBN, I1LQ61_SOYBN, I1MXU1_SOYBN, I1NBX5_SOYBN, K7KCA7_SOYBN, K7LEV6_SOYBN, K7MGL5_SOYBN -> Lysophospholipid acyltransferase activity, and Tafazzin
LOC100778962, I1JTC9_SOYBN, I1K0D2_SOYBN, I1K7T6_SOYBN, I1KIJ7_SOYBN, I1MXU1_SOYBN, K7KCA7_SOYBN -> 1-acylglycerophosphoserine O-acyltransferase activity
C6T7V7_SOYBN, I1JRA5_SOYBN, I1NBX5_SOYBN, K7LEV6_SOYBN, K7MGL5_SOYBN -> Tafazzin
LOC100784881, I1JJ87_SOYBN, PSD2, I1NI71_SOYBN, K7KBI1_SOYBN, K7MVM8_SOYBN -> CDP-diacylglycerol--glycerol-3-phosphate 3-phosphatidyltransferase, and Phosphatidate cytidylyltransferase
A0A0R0G008, DGAT, C6TDH4_SOYBN, I1J786_SOYBN, I1JLR0_SOYBN, I1KH92_SOYBN, I1L2N9_SOYBN, I1L4N0_SOYBN, I1L8N4_SOYBN, I1LY35_SOYBN, I1LYX3_SOYBN, I1LZT6_SOYBN, I1MMV5_SOYBN, I1MRZ6_SOYBN, DGAT1B, I1MX35_SOYBN, I1N8V2_SOYBN, DGAT2D, K7K9F9_SOYBN, K7LIJ4_SOYBN, K7LZ65_SOYBN, K7MK17_SOYBN, K7MQ68_SOYBN, K7MYX1_SOYBN, DGAT1A -> Mixed, incl. Diacylglycerol O-acyltransferase activity, and Lipin, middle domain
A0A0R0G008, DGAT, C6TDH4_SOYBN, I1J786_SOYBN, I1JLR0_SOYBN, I1L4N0_SOYBN, I1L8N4_SOYBN, I1LYX3_SOYBN, I1LZT6_SOYBN, I1MMV5_SOYBN, I1MRZ6_SOYBN, DGAT1B, I1MX35_SOYBN, I1N8V2_SOYBN, DGAT2D, K7K9F9_SOYBN, K7LIJ4_SOYBN, K7LZ65_SOYBN, DGAT1A -> Mixed, incl. Diacylglycerol O-acyltransferase activity, and Triacylglycerol lipase, N-terminal
A0A0R0G008, DGAT, C6TDH4_SOYBN, I1L4N0_SOYBN, I1MMV5_SOYBN, I1MRZ6_SOYBN, DGAT1B, DGAT2D, K7LZ65_SOYBN, DGAT1A -> Diacylglycerol acyltransferase , and Sterol O-acyltransferase, ACAT/DAG/ARE types
A0A0R0G008, DGAT, I1L4N0_SOYBN, I1MMV5_SOYBN, DGAT1A -> Diacylglycerol acyltransferase , and Sterol O-acyltransferase, ACAT/DAG/ARE types
I1J786_SOYBN, I1JLR0_SOYBN, I1LZT6_SOYBN, I1MX35_SOYBN, I1N8V2_SOYBN, K7K9F9_SOYBN, K7LIJ4_SOYBN -> Triacylglycerol lipase, N-terminal, and Glycosyl transferase 4-like
LOC100808918, A0A0R0FWA7, LOC100815600, LOC100795122, LOC100819064, C6TLG5_SOYBN, C6TP11_SOYBN, I1J788_SOYBN, I1JBE5_SOYBN, I1JFY8_SOYBN, I1JG72_SOYBN, I1JH49_SOYBN, I1JI06_SOYBN, WBb98N11.3, I1JJ43_SOYBN, I1JK69_SOYBN, I1JNF5_SOYBN, I1KCA3_SOYBN, I1KI92_SOYBN, I1KKB5_SOYBN, I1KY15_SOYBN, I1L2T5_SOYBN, I1L510_SOYBN, I1L7N0_SOYBN, I1L9X2_SOYBN, I1LA39_SOYBN, I1LL78_SOYBN, I1LNZ9_SOYBN, I1LT85_SOYBN, I1LWE5_SOYBN, I1M6X4_SOYBN, I1M7G1_SOYBN, I1M843_SOYBN, I1MAP4_SOYBN, I1N0X0_SOYBN, I1N6W6_SOYBN, I1N8X8_SOYBN, I1N934_SOYBN, I1NBE5_SOYBN, K7K183_SOYBN, K7K9D6_SOYBN, K7KMU1_SOYBN, K7KPY9_SOYBN, K7KVN0_SOYBN, K7KXC0_SOYBN, K7MLC5_SOYBN, K7MX65_SOYBN -> Phospholipid/glycerol acyltransferase, and NAD-dependent glycerol-3-phosphate dehydrogenase C-terminus
LOC100808918, A0A0R0FWA7, LOC100815600, LOC100795122, LOC100819064, C6TLG5_SOYBN, I1J788_SOYBN, I1JBE5_SOYBN, I1JG72_SOYBN, I1JH49_SOYBN, I1JI06_SOYBN, I1JJ43_SOYBN, I1JK69_SOYBN, I1JNF5_SOYBN, I1KI92_SOYBN, I1KKB5_SOYBN, I1KY15_SOYBN, I1L2T5_SOYBN, I1L510_SOYBN, I1L7N0_SOYBN, I1L9X2_SOYBN, I1LA39_SOYBN, I1LNZ9_SOYBN, I1LT85_SOYBN, I1M6X4_SOYBN, I1M843_SOYBN, I1MAP4_SOYBN, I1N0X0_SOYBN, I1N6W6_SOYBN, I1N8X8_SOYBN, I1NBE5_SOYBN, K7K183_SOYBN, K7K9D6_SOYBN, K7KPY9_SOYBN, K7KXC0_SOYBN, K7MX65_SOYBN -> Phospholipid/glycerol acyltransferase, and Glycerol-3-phosphate dehydrogenase, NAD-dependent
LOC100808918, A0A0R0FWA7, LOC100815600, LOC100795122, C6TLG5_SOYBN, I1J788_SOYBN, I1JBE5_SOYBN, I1JH49_SOYBN, I1JI06_SOYBN, I1JJ43_SOYBN, I1JK69_SOYBN, I1JNF5_SOYBN, I1KI92_SOYBN, I1KKB5_SOYBN, I1KY15_SOYBN, I1L2T5_SOYBN, I1L510_SOYBN, I1L7N0_SOYBN, I1L9X2_SOYBN, I1LT85_SOYBN, I1M6X4_SOYBN, I1M843_SOYBN, I1MAP4_SOYBN, I1N0X0_SOYBN, I1N6W6_SOYBN, I1NBE5_SOYBN, K7K183_SOYBN, K7K9D6_SOYBN, K7KPY9_SOYBN, K7KXC0_SOYBN, K7MX65_SOYBN -> Phospholipid/glycerol acyltransferase
LOC100808918, A0A0R0FWA7, LOC100815600, LOC100795122, C6TLG5_SOYBN, I1J788_SOYBN, I1JH49_SOYBN, I1JJ43_SOYBN, I1JK69_SOYBN, I1JNF5_SOYBN, I1KI92_SOYBN, I1KKB5_SOYBN, I1KY15_SOYBN, I1L2T5_SOYBN, I1L510_SOYBN, I1L9X2_SOYBN, I1LT85_SOYBN, I1M6X4_SOYBN, I1M843_SOYBN, I1N0X0_SOYBN, I1N6W6_SOYBN, K7K183_SOYBN, K7K9D6_SOYBN, K7KPY9_SOYBN, K7KXC0_SOYBN, K7MX65_SOYBN -> Phospholipid/glycerol acyltransferase
A0A0R0FWA7, LOC100815600, LOC100795122, C6TLG5_SOYBN, I1J788_SOYBN, I1JH49_SOYBN, I1JK69_SOYBN, I1KI92_SOYBN, I1KKB5_SOYBN, I1KY15_SOYBN, I1L2T5_SOYBN, I1L510_SOYBN, I1L9X2_SOYBN, I1LT85_SOYBN, I1M6X4_SOYBN, I1M843_SOYBN, I1N0X0_SOYBN, I1N6W6_SOYBN, K7K183_SOYBN, K7MX65_SOYBN -> Phospholipid/glycerol acyltransferase
A0A0R0FWA7, I1KI92_SOYBN, I1KY15_SOYBN, I1L2T5_SOYBN, I1L510_SOYBN, I1LT85_SOYBN, I1N0X0_SOYBN, K7MX65_SOYBN -> glycerol-3-phosphate O-acyltransferase activity, and Glycerol-3-phosphate dehydrogenase, NAD-dependent, eukaryotic
LOC100815600, C6TLG5_SOYBN, I1J788_SOYBN, I1JH49_SOYBN, I1JK69_SOYBN, I1L9X2_SOYBN, I1M6X4_SOYBN, I1M843_SOYBN, I1N6W6_SOYBN, K7K183_SOYBN -> glycerol-3-phosphate O-acyltransferase activity, and Glycerol-3-phosphate dehydrogenase, NAD-dependent
LOC100815600, I1JH49_SOYBN, I1JK69_SOYBN, I1M843_SOYBN, K7K183_SOYBN -> Mixed, incl. GPAT, N-terminal domain superfamily, and Glycerol-3-phosphate dehydrogenase, NAD-dependent
LOC100808918, I1JJ43_SOYBN, I1JNF5_SOYBN, K7K9D6_SOYBN, K7KPY9_SOYBN -> glycerol-3-phosphate O-acyltransferase activity, and Glycerol-3-phosphate dehydrogenase, NAD-dependent
I1JFY8_SOYBN, I1KCA3_SOYBN, K7KMU1_SOYBN, K7KVN0_SOYBN, K7MLC5_SOYBN -> CDP-glycerol diphosphatase activity
I1MAE6_SOYBN, I1NFQ2_SOYBN, K7KNV9_SOYBN, K7MRG7_SOYBN, K7MXK9_SOYBN -> Diacylglycerol O-acyltransferase activity, and Phosphatidate (PA) phosphatase-related
A0A0R0ED85, A0A0R0HUA9, A0A0R0I2Q6, A0A0R0JCW9, A0A0R0KRK2, C6SX84_SOYBN, C6T5A6_SOYBN, C6T7R4_SOYBN, C6TAV1_SOYBN, I1JTY4_SOYBN, I1KG94_SOYBN, I1LCX1_SOYBN, I1LY13_SOYBN, I1M944_SOYBN, I1MX92_SOYBN, K7K605_SOYBN, FAD5.1, K7L8Z3_SOYBN, K7M6V7_SOYBN, K7MFU4_SOYBN, K7MRN9_SOYBN -> Mixed, incl. Protein of unknown function DUF3511, and Pseudouridine synthase, RsuA/RluB/E/F, catalytic domain
A0A0R0HUA9, A0A0R0I2Q6, A0A0R0JCW9, A0A0R0KRK2, C6T5A6_SOYBN, C6T7R4_SOYBN, C6TAV1_SOYBN, I1JTY4_SOYBN, I1LY13_SOYBN, I1MX92_SOYBN, K7K605_SOYBN, FAD5.1, K7L8Z3_SOYBN, K7M6V7_SOYBN, K7MFU4_SOYBN, K7MRN9_SOYBN -> Mixed, incl. Protein of unknown function DUF3511, and TRAPPII protein complex
A0A0R0HUA9, A0A0R0I2Q6, A0A0R0JCW9, A0A0R0KRK2, C6T7R4_SOYBN, I1MX92_SOYBN, FAD5.1, K7L8Z3_SOYBN, K7M6V7_SOYBN, K7MFU4_SOYBN -> Mixed, incl. Acyl-CoA desaturase, and Lysophospholipid acyltransferase activity
A0A0R0I2Q6, A0A0R0KRK2, FAD5.1, K7L8Z3_SOYBN, K7M6V7_SOYBN -> Mixed, incl. Acyl-CoA desaturase, and Carnitine metabolism
A0A0R0HVR7, LOC100796401, A0A368UH93, LOC100795881, BADH1, C6TDP0_SOYBN, I1JJV2_SOYBN, BADH2, I1K5B7_SOYBN, I1KJY3_SOYBN, I1KPR3_SOYBN, I1KPR8_SOYBN, I1KQE6_SOYBN, I1LXL5_SOYBN, I1M650_SOYBN, I1MGD7_SOYBN, I1MN10_SOYBN, I1MRS0_SOYBN, I1MSJ9_SOYBN, I1N3E1_SOYBN, K7K808_SOYBN, K7KJX2_SOYBN, K7KYD6_SOYBN, K7L0V0_SOYBN, K7LBL9_SOYBN, K7LBV6_SOYBN, K7LGC4_SOYBN, K7LKU3_SOYBN, AAPT1, Q42809_SOYBN, Q42810_SOYBN -> Mixed, incl. CDP-choline pathway, and Choline metabolic process
A0A0R0HVR7, LOC100796401, A0A368UH93, LOC100795881, BADH1, C6TDP0_SOYBN, I1JJV2_SOYBN, BADH2, I1K5B7_SOYBN, I1KPR3_SOYBN, I1KPR8_SOYBN, I1KQE6_SOYBN, I1LXL5_SOYBN, I1M650_SOYBN, I1MSJ9_SOYBN, I1N3E1_SOYBN, K7K808_SOYBN, K7KJX2_SOYBN, K7KYD6_SOYBN, K7L0V0_SOYBN, K7LBV6_SOYBN, K7LGC4_SOYBN, K7LKU3_SOYBN, AAPT1, Q42809_SOYBN, Q42810_SOYBN -> CDP-choline pathway, and Choline metabolic process
LOC100796401, LOC100795881, C6TDP0_SOYBN, I1JJV2_SOYBN, I1K5B7_SOYBN, I1KPR3_SOYBN, I1KPR8_SOYBN, I1LXL5_SOYBN, I1M650_SOYBN, I1N3E1_SOYBN, K7K808_SOYBN, K7KJX2_SOYBN, K7KYD6_SOYBN, K7L0V0_SOYBN, K7LBV6_SOYBN, K7LGC4_SOYBN, K7LKU3_SOYBN, AAPT1, Q42809_SOYBN, Q42810_SOYBN -> Phosphonate and phosphinate metabolism, and Choline kinase activity
LOC100796401, C6TDP0_SOYBN, I1K5B7_SOYBN, I1KPR3_SOYBN, I1LXL5_SOYBN, K7K808_SOYBN, K7KYD6_SOYBN, K7L0V0_SOYBN, K7LBV6_SOYBN, AAPT1, Q42809_SOYBN, Q42810_SOYBN -> Phosphonate and phosphinate metabolism, and Nodulation protein S (NodS)
LOC100796401, I1KPR3_SOYBN, K7K808_SOYBN, K7LBV6_SOYBN, AAPT1, Q42810_SOYBN -> Phosphonate and phosphinate metabolism
C6TDP0_SOYBN, I1K5B7_SOYBN, I1LXL5_SOYBN, K7KYD6_SOYBN, K7L0V0_SOYBN, Q42809_SOYBN -> Nodulation protein S (NodS), and Choline-phosphate cytidylyltransferase activity
A0A0R0HVR7, A0A368UH93, BADH1, BADH2, I1KQE6_SOYBN, I1MSJ9_SOYBN -> Choline metabolic process, and Phosphoethanolamine N-methyltransferase activity
A0A0R0EHG4, A0A0R0ETV1, A0A0R0F9M8, A0A0R0FUN5, A0A0R0HDZ8, A0A0R0I8J8, A0A0R0K4Y2, A0A0R0LE97, A0A0R0LEX6, K7K2U6_SOYBN, K7K3T0_SOYBN, K7L253_SOYBN, K7LBY7_SOYBN, K7LQX9_SOYBN, K7M8T2_SOYBN, K7MCC6_SOYBN -> Phospholipase D family, and Trehalose 6-phosphate OTSB-like
A0A0R0ETV1, A0A0R0F9M8, A0A0R0FUN5, A0A0R0HDZ8, A0A0R0LE97, K7K2U6_SOYBN -> Phospholipase D Active site motif, and Trehalose 6-phosphate OTSB-like
A0A0R0I8J8, A0A0R0LEX6, K7K3T0_SOYBN, K7L253_SOYBN, K7LQX9_SOYBN, K7M8T2_SOYBN -> Trehalose 6-phosphate OTSB-like, and Phospholipase D, C-terminal
A0A0R0HI71, A0A0R0HWF9, A0A0R0IBE3, A0A0R0J2I4, A0A0R0JPL8, A0A0R0KFC4, FATB1B, SABATH1, I1JAD1_SOYBN, I1JQU3_SOYBN, I1JW97_SOYBN, FAT1, GMACSL2, I1K699_SOYBN, I1KA95_SOYBN, I1KC09_SOYBN, I1KD81_SOYBN, I1KKP6_SOYBN, I1L7M8_SOYBN, I1LE62_SOYBN, I1LJJ1_SOYBN, I1LQ81_SOYBN, I1LW74_SOYBN, I1LXQ1_SOYBN, SACPD-C, I1MEJ6_SOYBN, WRI1, I1N272_SOYBN, I1N483_SOYBN, I1NBE7_SOYBN, I1ND18_SOYBN, I1NDV2_SOYBN, I1NGC4_SOYBN, K7K4Y8_SOYBN, K7K5V4_SOYBN, K7KDZ7_SOYBN, K7KL76_SOYBN, K7KL77_SOYBN, K7LMK6_SOYBN, K7LMW2_SOYBN, K7LRX9_SOYBN, K7MD27_SOYBN, K7N1D8_SOYBN, FAD3, ACPD, GmFAD2-1b -> Long-chain fatty acid-CoA ligase activity, and Acyl-ACP thioesterase
A0A0R0HWF9, A0A0R0JPL8, FATB1B, I1JAD1_SOYBN, I1JQU3_SOYBN, I1JW97_SOYBN, FAT1, GMACSL2, I1K699_SOYBN, I1KA95_SOYBN, I1KC09_SOYBN, I1KD81_SOYBN, I1KKP6_SOYBN, I1L7M8_SOYBN, I1LE62_SOYBN, I1LJJ1_SOYBN, I1LQ81_SOYBN, I1LW74_SOYBN, I1LXQ1_SOYBN, SACPD-C, WRI1, I1N272_SOYBN, I1N483_SOYBN, I1NBE7_SOYBN, I1ND18_SOYBN, I1NDV2_SOYBN, I1NGC4_SOYBN, K7K4Y8_SOYBN, K7K5V4_SOYBN, K7KL76_SOYBN, K7KL77_SOYBN, K7LMK6_SOYBN, K7LMW2_SOYBN, K7LRX9_SOYBN, K7N1D8_SOYBN, FAD3, ACPD, GmFAD2-1b -> Fatty acid biosynthesis, and Palmitoyl protein thioesterase
A0A0R0JPL8, FATB1B, I1JAD1_SOYBN, I1JQU3_SOYBN, I1JW97_SOYBN, FAT1, GMACSL2, I1K699_SOYBN, I1KA95_SOYBN, I1KC09_SOYBN, I1KD81_SOYBN, I1KKP6_SOYBN, I1L7M8_SOYBN, I1LE62_SOYBN, I1LJJ1_SOYBN, I1LQ81_SOYBN, I1LW74_SOYBN, I1LXQ1_SOYBN, SACPD-C, I1N272_SOYBN, I1NBE7_SOYBN, I1ND18_SOYBN, I1NDV2_SOYBN, I1NGC4_SOYBN, K7K5V4_SOYBN, K7KL76_SOYBN, K7KL77_SOYBN, K7LMK6_SOYBN, K7LRX9_SOYBN, K7N1D8_SOYBN, ACPD, GmFAD2-1b -> Long-chain fatty acid-CoA ligase activity, and Acyl-ACP thioesterase
A0A0R0JPL8, FATB1B, I1JAD1_SOYBN, I1JQU3_SOYBN, I1JW97_SOYBN, GMACSL2, I1K699_SOYBN, I1KA95_SOYBN, I1KC09_SOYBN, I1KD81_SOYBN, I1KKP6_SOYBN, I1LE62_SOYBN, I1LJJ1_SOYBN, I1LQ81_SOYBN, I1LW74_SOYBN, I1LXQ1_SOYBN, SACPD-C, I1N272_SOYBN, I1NBE7_SOYBN, I1ND18_SOYBN, I1NDV2_SOYBN, K7K5V4_SOYBN, K7KL76_SOYBN, K7KL77_SOYBN, K7LMK6_SOYBN, K7LRX9_SOYBN, K7N1D8_SOYBN -> Long-chain fatty acid-CoA ligase activity, and Acyl-ACP thioesterase
A0A0R0JPL8, FATB1B, I1JAD1_SOYBN, I1JQU3_SOYBN, I1K699_SOYBN, I1KA95_SOYBN, I1KC09_SOYBN, I1KD81_SOYBN, I1LE62_SOYBN, I1LJJ1_SOYBN, I1LXQ1_SOYBN, SACPD-C, I1N272_SOYBN, I1NBE7_SOYBN, I1ND18_SOYBN, I1NDV2_SOYBN, K7K5V4_SOYBN, K7KL77_SOYBN, K7LMK6_SOYBN, K7LRX9_SOYBN, K7N1D8_SOYBN -> Long-chain fatty acid-CoA ligase activity, and Acyl-ACP thioesterase
A0A0R0JPL8, I1JAD1_SOYBN, I1K699_SOYBN, I1KC09_SOYBN, I1LE62_SOYBN, SACPD-C, I1N272_SOYBN, I1NBE7_SOYBN, I1ND18_SOYBN, I1NDV2_SOYBN, K7K5V4_SOYBN, K7KL77_SOYBN, K7LRX9_SOYBN, K7N1D8_SOYBN -> Long-chain fatty acid CoA synthetase, eukaryotic, and Acyl-ACP thioesterase
